Riboflavin/FAD biosynthesis in Aquidulcibacter paucihalophilus 19MK03-0.1R-21

Genome GCA_030285985.1 (Alphaproteobacteria); 8 of 12 orthologous groups present.

- ribA, GTP cyclohydrolase II (COG0807; EC 3.5.4.25): KB221_03975 (WIY70189.1, 417 aa), KB221_07640 (WIY67992.1, 377 aa)
  GTP + 4 H2O = 2,5-diamino-6-hydroxy-4-(5-phosphoribosylamino)-pyrimidine + formate + 2 phosphate + 3 H(+)
- ArfB, 2-amino-5-formylamino-6-ribosylaminopyrimidin-4-one 5'-monophosphate deformylase (COG1402; EC 3.5.1.102): KB221_01585 (WIY69728.1, 251 aa)
  2-amino-5-formylamino-6-(5-phospho-D-ribosylamino)pyrimidin-4(3H)-one + H2O = 2,5-diamino-6-(1-D-ribosylamino)pyrimidin-4(3H)-one 5'-phosphate + formate + H(+)
- RibD1, Diaminohydroxyphosphoribosylaminopyrimidine deaminase (COG0117; EC 3.5.4.26): KB221_02720 (WIY69944.1, 212 aa)
  2,5-diamino-6-hydroxy-4-(5-phosphoribosylamino)-pyrimidine + H2O + H(+) = 5-amino-6-(5-phospho-D-ribosylamino)uracil + NH4(+)
- RibD2, 5-amino-6-(5-phosphoribosylamino)uracil reductase (COG1985; EC 1.1.1.193): KB221_07630 (WIY67990.1, 215 aa)
  5-amino-6-(5-phospho-D-ribitylamino)uracil + NADP(+) = 5-amino-6-(5-phospho-D-ribosylamino)uracil + NADPH + H(+)
- RibB, 3,4-dihydroxy-2-butanone 4-phosphate synthase (COG0108; EC 4.1.99.12): KB221_07640 (WIY67992.1, 377 aa)
  D-ribulose 5-phosphate = (2S)-2-hydroxy-3-oxobutyl phosphate + formate + H(+)
- RibE, 6,7-dimethyl-8-ribityllumazine synthase (COG0054; EC 2.5.1.78): KB221_07645 (WIY70885.1, 154 aa)
  (2S)-2-hydroxy-3-oxobutyl phosphate + 5-amino-6-(D-ribitylamino)uracil = 6,7-dimethyl-8-(1-D-ribityl)lumazine + phosphate + 2 H2O + H(+)
- RibC, Riboflavin synthase (COG0307; EC 2.5.1.9): KB221_07635 (WIY67991.1, 196 aa)
  2 6,7-dimethyl-8-(1-D-ribityl)lumazine + H(+) = 5-amino-6-(D-ribitylamino)uracil + riboflavin
- RibF1, FAD synthase (COG0196; EC 2.7.7.2): KB221_05150 (WIY70410.1, 309 aa)
  FMN + ATP + H(+) = FAD + diphosphate
Not found in this genome: gch3 (COG2429), RibCA (COG1731), RifK (COG1339), RibL (COG0615)
